2q11.2 copy number variation syndrome
Organism: Pan troglodytes. WikiPathways WP5221.
This pathway was inferred from Homo sapiens pathway WP5221.gpml (WP5221_r140829) with a 97.0% conversion rate.
Classified as: attention deficit hyperactivity disorder; chromosomal duplication syndrome; disease pathway; chromosomal deletion syndrome

The 2q11.2 copy number variation syndrome can result in the loss of up to 27 protein-coding genes. Patients with 2q11.2 deletions were reported to have developmental delay, speech delay and ADHD, while subjects with 2q11.2 duplications apart from developmental delay had gastroesophageal reflux and short stature (DOI: 10.1002/ajmg.a.37269).

How the pathway is wired (the order is not curated; it follows the arrows of the diagram):
1. PARL cleaves STARD7 (PMID 29301859)
2. STARD7 leads to [Glycerophospholipid biosynthesis] (PMID 23507753)
3. STARD7 leads to phosphatidylcholines [mitochondria] (dashed line; PMID 29301859)
4. KANSL3 binds NSL complex (PMID 20018852)
5. NSL complex modifies Acetylation of histone H4 (PMID 28450392)
6. ADRA2B leads to [G alpha (z) signaling events] (PMID 11313909, 23105096)
7. ASTL cleaves ZP2 (dashed line; Rat, non-human primates studies; PMID 24038607)
8. ZP2 inhibits Polyspermy
9. ZP2 leads to fertilization
10. TMEM127 inhibits [mTOR signaling] (PMID 20154675)
11. NCAPH binds Condensin I complex
12. Condensin I complex leads to chromosome condensation (Xenopus was used in one study; PMID 11136719, 14607834, 15146063)
13. NEURL3 leads to E3 ubiquitin-protein ligase (PMID 30111563)
14. CIAO1 binds CIA Complex:CIAO2A:CIAO2B:CIAO1:MMS19 complex (PMID 23891004)
15. CIA Complex:CIAO2A:CIAO2B:CIAO1:MMS19 complex leads to Incorporation of iron-sulfur cluster in proteins (One study used yeasts as model; PMID 16314508, 29309586, 23585563, 23891004)
16. SNRNP200 binds U4/U6.U5 snRNP complex (PMID 30705154, 23045696, 28502770, 28781166, 29361316, 30315277, 29360106, 29301961, 30728453)
17. U4/U6.U5 snRNP complex cleaves Pre-mRNA (PMID 16723661, 9539711)
18. ITPRIPL1 leads to Exact function unknown
19. ARID5A binds AT-rich stretches DNA (PMID 8649988)
20. ARID5A binds IL6 RNA (dashed line; PMID 31867000)
21. ARID5A binds STAT3 RNA (dashed line; PMID 31867000)
22. AT-rich stretches DNA leads to Regulates gene expressison (PMID 8649988)
23. AT-rich stretches DNA modifies Acetylation of histone H3 (dashed line; Mice cell line used; PMID 21346191)
24. Acetylation of histone H3 stimulates chondrocyte differentiation
25. COL2A1 -> COL2A1 (transcription/translation) (catalysed by Regulates gene expressison; PMID 21346191)
26. MAPK3 is converted to MAPK3 (catalysed by DUSP2; PMID 28252035)
27. MAPK1 is converted to MAPK1 (catalysed by DUSP2; PMID 17208316, 20347885, 20463170, 22569528, 28252035)
28. PLXNB2 stimulates SEMA4C (PMID 29555978)
29. SEMA4C stimulates RHOA (PMID 29555978)
30. SEMA4C stimulates [p38 MAPK signaling pathway] (dashed line; Rats were used; PMID 17498836)
31. [p38 MAPK signaling pathway] stimulates myogenic differentiation
32. FER1L5 leads to [myoblast fusion] (dashed line; Mouse cell line used; PMID 33182221)
33. CNNM4 binds COX11 (dashed line; Rats were used; PMID 15840172)
34. CNNM4 leads to Metal transporter (Mice were used; PMID 25347473, 24706765, 27006114)
35. CNNM3 leads to Metal transporter (dashed line; Murine CNNM3 was used; PMID 28246390)
36. ANKRD23 leads to Exact function unknown
37. ANKRD39 leads to Exact function unknown
38. FAM178B leads to Exact function unknown
39. ERBB2 is converted to ERBB2 (catalysed by SEMA4C; PMID 29555978)
40. glycoproteins [ER] leads to glycoproteins (catalysed by LMAN2L; PMID 12878160, 10559958, 18025080)

Also drawn, without a connecting line: STARD7-AS1; MIR3127

Members (35): IL6, RHOA, NEURL3, MIR3127, SNRNP200, COL2A1, COX11, ASTL, ADRA2B, CIAO2A, ZP2, STARD7, TMEM127, ANKRD39, DUSP2, PARL, LMAN2L, SEMA4C, MAPK3, PLXNB2, CNNM3, NCAPH, MAPK1, ARID5A, CIAO2B, STAT3, CIAO1, MMS19, ERBB2, ANKRD23, FER1L5, FAM178B, ITPRIPL1, KANSL3, CNNM4

Compounds: glycoproteins (CHEBI:17089), phosphatidylcholines (CHEBI:49183), Pre-mRNA (CHEBI:139356)

Linked pathways: Glycerophospholipid biosynthesis; mTOR signaling; p38 MAPK signaling pathway; myoblast fusion; G alpha (z) signaling events
Diagram labels: chr2:96,742,409; Legend; Gene or gene product; Metabolite; chr2:97,677,516; MicroRNA or other RNA gene; Pseudogene; Pathway; Binding; Conversion; Stimulation of enzyme or gene leading to its activation or expression; Catalysis of compound by enzyme; Inhibition of function or process; Transcription-translation of gene; Unclear interaction mechanism or unclear intermediates; Translocation
References:
- Usha Kalyani R et al. (2020) Fer1L5, a Dysferlin Homologue Present in Vesicles and Involved in C2C12 Myoblast Fusion and Membrane Repair. Biology (Basel). PMID 33182221
- Zhang X et al. (2017) An Atomic Structure of the Human Spliceosome. Cell. PMID 28502770
- Huang TH et al. (1996) Repression by a differentiation-specific factor of the human cytomegalovirus enhancer. Nucleic Acids Res. PMID 8649988
- Fica SM et al. (2019) A human postcatalytic spliceosome structure reveals essential roles of metazoan factors for exon ligation. Science. PMID 30705154
- Ono T et al. (2004) Spatial and temporal regulation of Condensins I and II in mitotic chromosome assembly in human cells. Mol Biol Cell. PMID 15146063
- Santos KF et al. (2012) Structural basis for functional cooperation between tandem helicase cassettes in Brr2-mediated remodeling of the spliceosome. Proc Natl Acad Sci U S A. PMID 23045696
- Zhang H et al. (2017) PRL3 phosphatase active site is required for binding the putative magnesium transporter CNNM3. Sci Rep. PMID 28246390
- Shindou H et al. (2009) Acyl-CoA:lysophospholipid acyltransferases. J Biol Chem. PMID 18718904
- Yamazaki D et al. (2016) The Mg2+ transporter CNNM4 regulates sperm Ca2+ homeostasis and is essential for reproduction. J Cell Sci. PMID 27006114
- Takemoto A et al. (2004) Cell cycle-dependent phosphorylation, nuclear localization, and activation of human condensin. J Biol Chem. PMID 14607834
- Pires ES et al. (2013) SAS1B protein [ovastacin] shows temporal and spatial restriction to oocytes in several eutherian orders and initiates translation at the primary to secondary follicle transition. Dev Dyn. PMID 24038607
- Bertram K et al. (2017) Cryo-EM Structure of a Pre-catalytic Human Spliceosome Primed for Activation. Cell. PMID 28781166
- Kondoh K et al. (2007) Regulation of MAP kinases by MAP kinase phosphatases. Biochim Biophys Acta. PMID 17208316
- Stehling O et al. (2013) Human CIA2A-FAM96A and CIA2B-FAM96B integrate iron homeostasis and maturation of different subsets of cytosolic-nuclear iron-sulfur proteins. Cell Metab. PMID 23891004
- Guo D et al. (2005) Physical interaction and functional coupling between ACDP4 and the intracellular ion chaperone COX11, an implication of the role of ACDP4 in essential metal ion transport and homeostasis. Mol Pain. PMID 15840172
- Patterson KI et al. (2010) DUSP26 negatively affects the proliferation of epithelial cells, an effect not mediated by dephosphorylation of MAPKs. Biochim Biophys Acta. PMID 20347885
- Kim KS et al. (2018) Cytosolic HSC20 integrates de novo iron-sulfur cluster biogenesis with the CIAO1-mediated transfer to recipients. Hum Mol Genet. PMID 29309586
- Cai Y et al. . PMID 20018852
- Wu D et al. (2017) O-LinkedN-acetylglucosamine transferase 1 regulates global histone H4 acetylation via stabilization of the nonspecific lethal protein NSL3. J Biol Chem. PMID 28450392
- Zhang X et al. (2019) Structures of the human spliceosomes before and after release of the ligated exon. Cell Res. PMID 30728453
- Perander M et al. (2017) Regulation of atypical MAP kinases ERK3 and ERK4 by the phosphatase DUSP2. Sci Rep. PMID 28252035
- Riley KN et al. (2015) Recurrent deletions and duplications of chromosome 2q11.2 and 2q13 are associated with variable outcomes. Am J Med Genet A. PMID 26227573
- Saita S et al. (2018) PARL partitions the lipid transfer protein STARD7 between the cytosol and mitochondria. EMBO J. PMID 29301859
- Kamiya Y et al. (2008) Molecular basis of sugar recognition by the human L-type lectins ERGIC-53, VIPL, and VIP36. J Biol Chem. PMID 18025080
- Appenzeller C et al. (1999) The lectin ERGIC-53 is a cargo transport receptor for glycoproteins. Nat Cell Biol. PMID 10559958
- De Fusco M et al. (2014) The α2B-adrenergic receptor is mutant in cortical myoclonus and epilepsy. Ann Neurol. PMID 24114805
- Takeuchi K et al. (2009) Biochemistry, physiology, and genetics of GPAT, AGPAT, and lipin enzymes in triglyceride synthesis. Am J Physiol Endocrinol Metab. PMID 19336658
- Zhan X et al. (2018) Structure of a human catalytic step I spliceosome. Science. PMID 29301961
- Balk J et al. (2005) The essential WD40 protein Cia1 is involved in a late step of cytosolic and nuclear iron-sulfur protein assembly. Mol Cell Biol. PMID 16314508
- Funato Y et al. (2014) Membrane protein CNNM4-dependent Mg2+ efflux suppresses tumor progression. J Clin Invest. PMID 25347473
- Gurrapu S et al. (2018) Sema4C/PlexinB2 signaling controls breast cancer cell growth, hormonal dependence and tumorigenic potential. Cell Death Differ. PMID 29555978
- Martin CA et al. (2016) Mutations in genes encoding condensin complex proteins cause microcephaly through decatenation failure at mitosis. Genes Dev. PMID 27737959
- Zhan X et al. (2018) Structures of the human pre-catalytic spliceosome and its precursor spliceosome. Cell Res. PMID 30315277
- Li C et al. (2012) Rab26 modulates the cell surface transport of α2-adrenergic receptors from the Golgi. J Biol Chem. PMID 23105096
- Haselbach D et al. (2018) Structure and Conformational Dynamics of the Human Spliceosomal BactComplex. Cell. PMID 29361316
- Liu S et al. (2006) The network of protein-protein interactions within the human U4/U6.U5 tri-snRNP. RNA. PMID 16723661
- Rafiullah R et al. (2016) Homozygous missense mutation in the LMAN2L gene segregates with intellectual disability in a large consanguineous Pakistani family. J Med Genet. PMID 26566883
- Zhao Y et al. (2018) Neuralized E3 Ubiquitin Protein Ligase 3 Is an Inducible Antiviral Effector That Inhibits Hepatitis C Virus Assembly by Targeting Viral E1 Glycoprotein. J Virol. PMID 30111563
- Hirata Y et al. (2014) Mg2+-dependent interactions of ATP with the cystathionine-β-synthase (CBS) domains of a magnesium transporter. J Biol Chem. PMID 24706765
- Bermudez O et al. (2010) The dual-specificity MAP kinase phosphatases: critical roles in development and cancer. Am J Physiol Cell Physiol. PMID 20463170
- Neve EP et al. (2003) VIPL, a VIP36-like membrane protein with a putative function in the export of glycoproteins from the endoplasmic reticulum. Exp Cell Res. PMID 12878160
- Kimura K et al. (2001) Chromosome condensation by a human condensin complex in Xenopus egg extracts. J Biol Chem. PMID 11136719
- Nyati KK et al. (2019) Arid5a Regulation and the Roles of Arid5a in the Inflammatory Response and Disease. Front Immunol. PMID 31867000
- Roskoski R Jr (2012) ERK1/2 MAP kinases: structure, function, and regulation. Pharmacol Res. PMID 22569528
- Qin Y et al. (2010) Germline mutations in TMEM127 confer susceptibility to pheochromocytoma. Nat Genet. PMID 20154675
- Chen YQ et al. (2008) AGPAT6 is a novel microsomal glycerol-3-phosphate acyltransferase. J Biol Chem. PMID 18238778
- Flores-Martin J et al. (2013) The Lipid Transfer Protein StarD7: Structure, Function, and Regulation. Int J Mol Sci. PMID 23507753
- Amano K et al. (2011) Arid5a cooperates with Sox9 to stimulate chondrocyte-specific transcription. Mol Biol Cell. PMID 21346191
- Seki M et al. (2013) IOP1 protein is an external component of the human cytosolic iron-sulfur cluster assembly (CIA) machinery and functions in the MMS19 protein-dependent CIA pathway. J Biol Chem. PMID 23585563
- Ho MK et al. (2001) G(z) signaling: emerging divergence from G(i) signaling. Oncogene. PMID 11313909
- Laggerbauer B et al. (1998) The human U5-200kD DEXH-box protein unwinds U4/U6 RNA duplices in vitro. Proc Natl Acad Sci U S A. PMID 9539711
- Zhang X et al. (2018) Structure of the human activated spliceosome in three conformational states. Cell Res. PMID 29360106
- Wu H et al. (2007) Sema4C participates in myogenic differentiation in vivo and in vitro through the p38 MAPK pathway. Eur J Cell Biol. PMID 17498836